L-proline degradation into L-glutamate in Actinomadura hallensis

Class: Amino-acid degradation. Proteins placed by automatic annotation (unreviewed entries).

Sub-pathway: L-glutamate from L-proline
Step 1 of 2: proline dehydrogenase (EC 1.5.5.2). Genes: FHX41_4559 (A0A543IJR9), FHX41_5577 (A0A543IML6)
  L-proline + a quinone = (S)-1-pyrroline-5-carboxylate + a quinol + H(+) [RHEA:23784]
Step 2 of 2: L-glutamate gamma-semialdehyde dehydrogenase (EC 1.2.1.88). Genes: FHX41_1029 (A0A543IA04), FHX41_4558 (A0A543IJT8)
  L-glutamate 5-semialdehyde + NAD(+) + H2O = L-glutamate + NADH + 2 H(+) [RHEA:30235]
